A KEGG organism pathway
Organism: Asparagus officinalis (garden asparagus) (Eukaryotes > Plants > Monocots > Asparagus family)
Projected from a reference pathway through KEGG orthologs, so not all of it need apply to this organism.
Only part of this genome's gene assignments is listed here.

Reactions:
L-Tyrosine => L-Tyrosyl-tRNA(Tyr). ATP + L-Tyrosine + tRNA(Tyr) <=> AMP + Diphosphate + L-Tyrosyl-tRNA(Tyr) (R02918, EC 6.1.1.1). Catalysed by tyrosyl-tRNA synthetase: 109822725, 109824550, 109844336, 109845672.
L-Alanine => L-Alanyl-tRNA. ATP + L-Alanine + tRNA(Ala) <=> AMP + Diphosphate + L-Alanyl-tRNA (R03038, EC 6.1.1.7). Catalysed by alanyl-tRNA synthetase: 109820906, 109837409.
L-Arginine => L-Arginyl-tRNA(Arg). ATP + L-Arginine + tRNA(Arg) <=> AMP + Diphosphate + L-Arginyl-tRNA(Arg) (R03646, EC 6.1.1.19). Catalysed by arginyl-tRNA synthetase: 109840245, 109843553.
L-Asparagine => L-Asparaginyl-tRNA(Asn). ATP + L-Asparagine + tRNA(Asn) <=> AMP + Diphosphate + L-Asparaginyl-tRNA(Asn) (R03648, EC 6.1.1.22). Catalysed by asparaginyl-tRNA synthetase: 109822224, 109825597, 109826334, 109831510, 109831549.
L-Asparaginyl-tRNA(Asn) => L-Aspartyl-tRNA(Asn). L-Asparaginyl-tRNA(Asn) + L-Glutamate + Orthophosphate + ADP <=> L-Aspartyl-tRNA(Asn) + L-Glutamine + ATP + H2O (R04212, EC 6.3.5.6). Catalysed by aspartyl-tRNA(Asn)/glutamyl-tRNA(Gln) amidotransferase subunit A: 109832486; aspartyl-tRNA(Asn)/glutamyl-tRNA(Gln) amidotransferase subunit B: 109836441; aspartyl-tRNA(Asn)/glutamyl-tRNA(Gln) amidotransferase subunit C: 109843521.
L-Cysteine => L-Cysteinyl-tRNA(Cys). ATP + L-Cysteine + tRNA(Cys) <=> AMP + Diphosphate + L-Cysteinyl-tRNA(Cys) (R03650, EC 6.1.1.16). Catalysed by cysteinyl-tRNA synthetase: 109824992, 109837061, 109841170.
L-Glutamine => Glutaminyl-tRNA. ATP + L-Glutamine + tRNA(Gln) <=> AMP + Diphosphate + Glutaminyl-tRNA (R03652, EC 6.1.1.18). Catalysed by glutaminyl-tRNA synthetase: 109825498.
Glutaminyl-tRNA => L-Glutamyl-tRNA(Gln). Glutaminyl-tRNA + L-Glutamate + Orthophosphate + ADP <=> L-Glutamyl-tRNA(Gln) + L-Glutamine + ATP + H2O (R03905, EC 6.3.5.7). Catalysed by aspartyl-tRNA(Asn)/glutamyl-tRNA(Gln) amidotransferase subunit A: 109832486; aspartyl-tRNA(Asn)/glutamyl-tRNA(Gln) amidotransferase subunit B: 109836441; aspartyl-tRNA(Asn)/glutamyl-tRNA(Gln) amidotransferase subunit C: 109843521.
Glycine => Glycyl-tRNA(Gly). ATP + Glycine + tRNA(Gly) <=> AMP + Diphosphate + Glycyl-tRNA(Gly) (R03654, EC 6.1.1.14). Catalysed by glycyl-tRNA synthetase: 109831491; glycyl-tRNA synthetase: 109851290.
L-Histidine => L-Histidyl-tRNA(His). ATP + L-Histidine + tRNA(His) <=> AMP + Diphosphate + L-Histidyl-tRNA(His) (R03655, EC 6.1.1.21). Catalysed by histidyl-tRNA synthetase: 109823113, 109828616, 109838461, 109849509.
L-Isoleucine => L-Isoleucyl-tRNA(Ile). ATP + L-Isoleucine + tRNA(Ile) <=> AMP + Diphosphate + L-Isoleucyl-tRNA(Ile) (R03656, EC 6.1.1.5). Catalysed by isoleucyl-tRNA synthetase: 109834225, 109837659.
L-Leucine => L-Leucyl-tRNA. ATP + L-Leucine + tRNA(Leu) <=> AMP + Diphosphate + L-Leucyl-tRNA (R03657, EC 6.1.1.4). Catalysed by leucyl-tRNA synthetase: 109823847, 109829087.
L-Lysine => L-Lysyl-tRNA. ATP + L-Lysine + tRNA(Lys) <=> AMP + Diphosphate + L-Lysyl-tRNA (R03658, EC 6.1.1.6). Catalysed by lysyl-tRNA synthetase, class II: 109830463, 109830660.
L-Methionine => L-Methionyl-tRNA. ATP + L-Methionine + tRNA(Met) <=> AMP + Diphosphate + L-Methionyl-tRNA (R03659, EC 6.1.1.10). Catalysed by methionyl-tRNA synthetase: 109836506, 109842462, 109851348.
L-Methionyl-tRNA + 10-Formyltetrahydrofolate <=> Tetrahydrofolate + N-Formylmethionyl-tRNA (R03940, EC 2.1.2.9). Catalysed by methionyl-tRNA formyltransferase: 109842735.
L-Phenylalanine => L-Phenylalanyl-tRNA(Phe). ATP + L-Phenylalanine + tRNA(Phe) <=> AMP + Diphosphate + L-Phenylalanyl-tRNA(Phe) (R03660, EC 6.1.1.20). Catalysed by phenylalanyl-tRNA synthetase alpha chain: 109836880, 109842413, 109845603, 109848016; phenylalanyl-tRNA synthetase beta chain: 109851193.
L-Proline => L-Prolyl-tRNA(Pro). ATP + L-Proline + tRNA(Pro) <=> AMP + Diphosphate + L-Prolyl-tRNA(Pro) (R03661, EC 6.1.1.15). Catalysed by prolyl-tRNA synthetase: 109831940, 109832921, 109848834.
L-Serine => L-Seryl-tRNA(Ser). ATP + L-Serine + tRNA(Ser) <=> AMP + Diphosphate + L-Seryl-tRNA(Ser) (R03662, EC 6.1.1.11). Catalysed by seryl-tRNA synthetase: 109823742, 109824886.
L-Threonine => L-Threonyl-tRNA(Thr). ATP + L-Threonine + tRNA(Thr) <=> AMP + Diphosphate + L-Threonyl-tRNA(Thr) (R03663, EC 6.1.1.3). Catalysed by threonyl-tRNA synthetase: 109843215, 109845580.
L-Tryptophan => L-Tryptophanyl-tRNA(Trp). ATP + L-Tryptophan + tRNA(Trp) <=> AMP + Diphosphate + L-Tryptophanyl-tRNA(Trp) (R03664, EC 6.1.1.2). Catalysed by tryptophanyl-tRNA synthetase: 109846999, 109848681, 109849206, 109850036.
L-Valine => L-Valyl-tRNA(Val). ATP + L-Valine + tRNA(Val) <=> AMP + Diphosphate + L-Valyl-tRNA(Val) (R03665, EC 6.1.1.9). Catalysed by valyl-tRNA synthetase: 109834411, 109841801, 109843437, 109848152.
L-Aspartate => L-Aspartyl-tRNA(Asp). tRNA(Asp) + L-Aspartate + ATP <=> L-Aspartyl-tRNA(Asp) + Diphosphate + AMP (R05577, EC 6.1.1.12). Catalysed by aspartyl-tRNA synthetase: 109848218; aspartyl-tRNA synthetase: 109821952.
L-Glutamate => L-Glutamyl-tRNA(Glu). tRNA(Glu) + L-Glutamate + ATP <=> L-Glutamyl-tRNA(Glu) + Diphosphate + AMP (R05578, EC 6.1.1.17). Catalysed by glutamyl-tRNA synthetase: 109831913, 109843595, 109851430.
L-Serine => L-Seryl-tRNA(Sec). ATP + L-Serine + tRNA(Sec) <=> AMP + Diphosphate + L-Seryl-tRNA(Sec) (R08218, EC 6.1.1.11). Catalysed by seryl-tRNA synthetase: 109823742, 109824886.

Other genes on the map:
trnA-UGC (33018233): tRNA Ala [K14218]
trnA-UGC (33018257): tRNA Ala [K14218]
trnR-UCU (33018146): tRNA Arg [K14219]
trnR-ACG (33018237): tRNA Arg [K14219]
trnR-ACG (33018253): tRNA Arg [K14219]
trnN-GUU (33018238): tRNA Asn [K14220]
trnN-GUU (33018252): tRNA Asn [K14220]
trnD-GUC (33018158): tRNA Asp [K14221]
trnC-GCA (33018155): tRNA Cys [K14222]
trnQ-UUG (33018141): tRNA Gln [K14223]
trnE-UUC (33018160): tRNA Glu [K14224]
trnG-UCC (33018145): tRNA Gly [K14225]
trnG-UCC (33018166): tRNA Gly [K14225]
trnH-GUG (33018220): tRNA His [K14226]
trnH-GUG (33018270): tRNA His [K14226]
trnI-GAU (33018231): tRNA Ile [K14227]
trnI-GAU (33018258): tRNA Ile [K14227]
trnL-UAA (33018175): tRNA Leu [K14228]
trnL-CAA (33018226): tRNA Leu [K14228]
trnL-UAG (33018241): tRNA Leu [K14228]
trnL-CAA (33018264): tRNA Leu [K14228]
trnK-UUU (33018138): tRNA Lys [K14229]
trnfM-CAU (33018167): tRNA Met [K14230]
trnM-CAU (33018181): tRNA Met [K14230]
trnI-CAU (33018223): tRNA Met [K14230]
trnI-CAU (33018267): tRNA Met [K14230]
trnF-GAA (33018176): tRNA Phe [K14231]
trnP-UGG (33018197): tRNA Pro [K14232]
trnS-GCU (33018144): tRNA Ser [K14233]
trnS-UGA (33018164): tRNA Ser [K14233]
trnS-GGA (33018172): tRNA Ser [K14233]
trnT-GGU (33018161): tRNA Thr [K14234]
trnT-UGU (33018174): tRNA Thr [K14234]
trnW-CCA (33018196): tRNA Trp [K14235]
trnY-GUA (33018159): tRNA Tyr [K14236]
trnV-UAC (33018180): tRNA Val [K14237]
trnV-GAC (33018229): tRNA Val [K14237]
trnV-GAC (33018261): tRNA Val [K14237]

This pathway is Aminoacyl-tRNA biosynthesis - Asparagus officinalis (garden asparagus).
KEGG pathway aof00970
Class: Genetic Information Processing > Translation
